A KEGG organism pathway
Organism: Tessaracoccus flavescens (Prokaryotes > Bacteria > Actinomycetota > Tessaracoccus)
Genes are placed on KEGG's reference pathway by orthology. The organism may not use every step.

[Interactions and regulation (reference wiring, genes placed by orthology)]
Orthophosphate is linked to BW733_11090 [senX3] (relation type not given).
BW733_11090 [senX3] activates BW733_11095 [regX3] by phosphorylation.
BW733_11095 [regX3] induces expression of BW733_04515 [pstS] and BW733_11090 [senX3].
BW733_08180 [desK]/BW733_06145 [desK]/BW733_01710 [desK] activates BW733_08185 [desR]/BW733_06150 [desR] by phosphorylation.
BW733_06500 [mprB] activates BW733_06495 [mprA] by phosphorylation.
BW733_06495 [mprA] induces expression of BW733_05420 [pepD].
BW733_00040 [mtrB] activates BW733_00045 [mtrA] by phosphorylation.
BW733_00045 [mtrA] induces expression of BW733_07740 [dnaA].

[Genes]
BW733_11090: hypothetical protein [K07768; EC 2.7.13.3]
BW733_11095: DNA-binding response regulator [K07776]
BW733_04515: phosphate ABC transporter substrate-binding protein PstS [K02040]
BW733_09275: hypothetical protein [K02259; EC 1.17.99.9]
BW733_06500: hypothetical protein [K07653; EC 2.7.13.3]
BW733_06495: DNA-binding response regulator [K07669]
BW733_05420: hypothetical protein [K08372; EC 3.4.21.-]
BW733_00040: two-component sensor histidine kinase [K07654; EC 2.7.13.3]
BW733_00045: DNA-binding response regulator [K07670]
BW733_07740: chromosomal replication initiation protein [K02313]
BW733_03165: hypothetical protein [K00027; EC 1.1.1.38]
BW733_04140: nitrate reductase subunit alpha [K00370; EC 1.7.5.1, 1.7.99.-]
BW733_04135: nitrate reductase subunit beta [K00371; EC 1.7.5.1, 1.7.99.-]
BW733_04125: respiratory nitrate reductase subunit gamma [K00374; EC 1.7.5.1, 1.7.99.-]
BW733_04130: nitrate reductase molybdenum cofactor assembly chaperone [K00373]
BW733_08180: hypothetical protein [K07778; EC 2.7.13.3]
BW733_06145: hypothetical protein [K07778; EC 2.7.13.3]
BW733_01710: hypothetical protein [K07778; EC 2.7.13.3]
BW733_08185: DNA-binding response regulator [K07693]
BW733_06150: DNA-binding response regulator [K07693]
BW733_04945: pilus assembly protein CpaF [K02283; EC 7.4.2.8]
BW733_09200: secretion protein [K02283; EC 7.4.2.8]
BW733_04940: hypothetical protein [K12510]
BW733_09195: hypothetical protein [K12510]
BW733_09190: hypothetical protein [K12511]
BW733_04810: transcriptional regulator [K04751]
BW733_02555: type I glutamate--ammonia ligase [K01915; EC 6.3.1.2]
BW733_02605: glutamine synthetase [K01915; EC 6.3.1.2]
BW733_04295: acetyl-CoA acetyltransferase [K00626; EC 2.3.1.9]
BW733_03815: hypothetical protein [K01425; EC 3.5.1.2]
BW733_02525: glutaminase [K01425; EC 3.5.1.2]
BW733_09865: cytochrome ubiquinol oxidase subunit I [K00425; EC 7.1.1.7]
BW733_09860: cytochrome d ubiquinol oxidase subunit II [K00426; EC 7.1.1.7]
BW733_06490: low molecular weight phosphatase family protein [K25307; EC 3.1.3.48]
BW733_06120: UDP-N-acetylglucosamine 2-epimerase (non-hydrolyzing) [K01791; EC 5.1.3.14]

Name of this pathway: Two-component system - Tessaracoccus flavescens
KEGG pathway tfa02020
Class: Environmental Information Processing > Signal transduction
